D-ribose degradation in Enterocloster bolteae 90A9

Class: Carbohydrate metabolism. Proteins placed by automatic annotation (unreviewed entries).

Sub-pathway: D-ribose 5-phosphate from beta-D-ribopyranose
Step 1 of 2: D-ribose pyranase (EC 5.4.99.62). Genes: rbsD (HMPREF1085_00665, R0AIA2)
  beta-D-ribopyranose = beta-D-ribofuranose [RHEA:25432]
Step 2 of 2: ribokinase (EC 2.7.1.15). Genes: rbsK (HMPREF1085_03926, R0A6F7), rbsK (HMPREF1085_02534, R0AFN0), rbsK (HMPREF1085_04567, R0BF98), rbsK (HMPREF1085_00664, R0C468)
  D-ribose + ATP = D-ribose 5-phosphate + ADP + H(+) [RHEA:13697]
